# Vancomycin resistance - Shigella boydii CDC 3083-94 (serotype 18)
KEGG pathway sbc01502
Organism: Shigella boydii CDC 3083-94 (serotype 18) (Prokaryotes > Bacteria > Enterobacteria > Shigella)
The steps and any description are KEGG's general ones. This genome's genes are matched to them by orthology.
Class: Human Diseases > Drug resistance: antimicrobial

Vancomycin (VCM) is a glycopeptide antibiotic agent that inhibits the synthesis of peptidolgycan in the production of bacterial cell walls. It is active in most Gram-positive bacteria and acts by binding to the D-Ala-D-Ala C-terminus of pentapeptide, thus blocking the addition of subunits to the peptidoglycan backbone. The resistance to VCM was first described among enterococci in the late 1980s in Europe. Subsequently, vancomycin-resistant enteococci (VRE) have been observed in many countries. The genes encoding resistance are carried on plasmids that can tranfer themselves from cell to cell and on tranponsons that can jump from plamids to the chromosome. Up to now, at least six resistance operon types are characterized, namely VanA, VanB, VanC, VanD, VanE and VanG. The VanA and VanB operons are detected on plasmids or in the chromosome, whereas the rest are found in the chromosome. In addition, Streptomyces, which is non-pathogenic, non-glycopeptide-producing actinomycete, also shows high-level resistance to VCM. In Streptomyces, novel genes (vanK and vanJ) are characterized with no counterparts found in the resistance clusters of pathogenic bacteria. The expression of vancomycin resistance pathway is induced by the VanS-VanR two component system, and D-Ala-D-Lac or D-Ala-D-Ser dipsipeptides are formed in place of D-Ala-D-Ala dipeptide. Thus, VCM cannot bind to pentadepsipeptide[D-Lac] or pentadepsipeptide[D-Ser]. The D-Ala-D-Lac variation shows high levels of resistance to VCM, especially in VanA type, wheras the D-Ala-D-Ser variation shows low levels of resistance. The modified pepidoglycan can interact with cross-linking enzymes (PBPs), thus cell wall is successfully formed.

## Genes
* ddpX (SbBS512_E1751): D-alanyl-D-alanine dipeptidase [K08641; EC 3.4.13.22]
* ddlB (SbBS512_E0085): D-alanine--D-alanine ligase B [K01921; EC 6.3.2.4]
* ddlA (SbBS512_E0298): D-alanine--D-alanine ligase A [K01921; EC 6.3.2.4]
* alr2 (SbBS512_E4542): alanine racemase [K01775; EC 5.1.1.1]
* murF (SbBS512_E0079): UDP-N-acetylmuramoyl-tripeptide--D-alanyl-D-alanine ligase [K01929; EC 6.3.2.10]
* mraY (SbBS512_E0080): phospho-N-acetylmuramoyl-pentapeptide-transferase [K01000; EC 2.7.8.13]
* murG (SbBS512_E0083): undecaprenyldiphospho-muramoylpentapeptide beta-N-acetylglucosaminyltransferase [K02563; EC 2.4.1.227]
